AGORA2 Peptostreptococcus russellii Calf135: Vitamin B6 metabolism
Organism: Peptostreptococcus russellii Calf135
6 reactions and 4 genes.
Reactions are grouped by the subsystem they have in other AGORA2 strains.

1. 4-Hydroxy-L-threonine synthase (4HTHRS), EC 4.2.3.1
   Water + O-Phospho-4-hydroxy-L-threonine => 4-Hydroxy-L-threonine + hydrogenphosphate  (cytoplasm)
   Genes: BMY82_RS06570
   MetaNetX MNXR239

2. Erythrose 4-phosphate dehydrogenase (E4PD), EC 1.2.1.72
   D-Erythrose 4-phosphate + Water + Nicotinamide adenine dinucleotide <=> 4-Phospho-D-erythronate + 2 proton + Nicotinamide adenine dinucleotide - reduced  (cytoplasm)
   Genes: BMY82_RS03165 or BMY82_RS01030
   MetaNetX MNXR1822

3. Pyridoxine biosynthesis glutamine amidotransferase (PLPS), EC 2.4.2.-
   Glyceraldehyde 3-phosphate + L-glutamine + D-ribulose 5-phosphate(2-) => L-glutamate + 3 Water + proton + hydrogenphosphate + Pyridoxal 5-phosphate  (cytoplasm)
   MetaNetX MNXR79873

4. Pyridoxamine Kinase (PYDAMK), EC 2.7.1.35
   ATP + Pyridoxamine => ADP + proton + Pyridoxamine 5-phosphate  (cytoplasm)
   Genes: BMY82_RS01520
   Rhea 25107; KEGG R02493; MetaNetX MNXR103357

5. Pyridoxal Kinase (PYDXK), EC 2.7.1.35
   ATP + Pyridoxal => ADP + proton + Pyridoxal 5-phosphate  (cytoplasm)
   Genes: BMY82_RS01520
   Rhea 10227; KEGG R00174; MetaNetX MNXR103361

6. Pyridoxine Kinase (PYDXNK), EC 2.7.1.35
   ATP + Pyridoxine => ADP + proton + Pyridoxine 5-phosphate  (cytoplasm)
   Genes: BMY82_RS01520
   Rhea 25111; KEGG R01909; MetaNetX MNXR103362